A KEGG organism pathway
Organism: Thalassospira lucentensis (Prokaryotes > Bacteria > Alphaproteobacteria > Thalassospira)
Projected from a reference pathway through KEGG orthologs, so not all of it need apply to this organism.

Reactions
- 1-Acyl-sn-glycerol 3-phosphate => Phosphatidate. Phosphatidate + CoA <=> 1-Acyl-sn-glycerol 3-phosphate + Acyl-CoA (R02241, EC 2.3.1.51). Catalysed by 1-acyl-sn-glycerol-3-phosphate acyltransferase: R1T41_05280.
- Glycerol => sn-Glycerol 3-phosphate. ATP + Glycerol <=> ADP + sn-Glycerol 3-phosphate (R00847, EC 2.7.1.30). Catalysed by glycerol kinase: glpK (R1T41_00935).
- Acyl phosphate + sn-Glycerol 3-phosphate => 1-Acyl-sn-glycerol 3-phosphate. Acyl phosphate + sn-Glycerol 3-phosphate <=> 1-Acyl-sn-glycerol 3-phosphate + Orthophosphate (R12241, EC 2.3.1.275). Catalysed by acyl phosphate:glycerol-3-phosphate acyltransferase: plsY (R1T41_17415).
- 1,2-Diacyl-sn-glycerol => 1,2-Diacyl-3-alpha-D-glucosyl-sn-glycerol. UDP-glucose + 1,2-Diacyl-sn-glycerol <=> UDP + 1,2-Diacyl-3-alpha-D-glucosyl-sn-glycerol (R10850, EC 2.4.1.337). Catalysed by 1,2-diacylglycerol 3-alpha-glucosyltransferase/glucuronosyltransferase: R1T41_11720.
- Glycerone => Glycerone phosphate. Phosphoenolpyruvate + Glycerone <=> Pyruvate + Glycerone phosphate (R01012, EC 2.7.1.121). Catalysed by phosphoenolpyruvate---glycerone phosphotransferase subunit DhaK: R1T41_10710; phosphoenolpyruvate---glycerone phosphotransferase subunit DhaL: R1T41_10715.
- D-Glyceraldehyde <=> D-Glycerate. D-Glyceraldehyde + NAD+ + H2O <=> D-Glycerate + NADH + H+ (R01752, EC 1.2.1.3). Catalysed by aldehyde dehydrogenase (NAD+): R1T41_04760, R1T41_04935, R1T41_18660.
- D-Glycerate => 2-Phospho-D-glycerate. D-Glycerate + ATP <=> 2-Phospho-D-glycerate + ADP (R08572, EC 2.7.1.165). Catalysed by glycerate 2-kinase: R1T41_15510.
- Acyl-[acyl-carrier protein] => Acyl phosphate. Acyl-[acyl-carrier protein] + Orthophosphate <=> Acyl phosphate + Acyl-carrier protein (R12240, EC 2.3.1.274). Catalysed by phosphate acyltransferase: plsX (R1T41_18500).

The pathway described above: Glycerolipid metabolism - Thalassospira lucentensis
KEGG pathway tlu00561
Class: Metabolism > Lipid metabolism
